MapMan bin: Protein translocation > endoplasmic reticulum > GET post-translational insertion system > component GET3
Species: Vaccinium macrocarpon
Database: MapMan bin assignment (PLAZA 5.0)
Identifier: 23.3.2.1
Parent bin: Protein translocation > endoplasmic reticulum > GET post-translational insertion system

Genes assigned to this bin (2):
- vmacro13346
- vmacro04847
